Guanylate kinase (GUK1, UniProt Q3ZCE9)

Organism: Bos taurus
EC: 2.7.4.8

Function:
Essential for recycling GMP and indirectly, cGMP.

Reactions catalysed:
Adenosine triphosphate + Guanosine monophosphate <=> Adenosine diphosphate + Guanosine diphosphate
Adenosine triphosphate + 2'-Deoxyguanosine 5'-monophosphate <=> Adenosine diphosphate + dGDP